Ligand: CCL4
Organism: Gallus gallus
Protein name: C-C motif chemokine 4 homolog

Receptors in cell-cell communication lists:
1. ACKR1: listed by ConnectomeDB2025; inferred from the human pair; PMID 15358176
2. CCR2: listed by ConnectomeDB2025; inferred from the human pair; PMID 11470772, 12554737
3. CCR5: listed by ConnectomeDB2025; inferred from the human pair; PMID 10910894, 11470772
4. CCR8: listed by ConnectomeDB2025; inferred from the human pair; PMID 10910894
5. LOC428525: listed by ConnectomeDB2025; inferred from the human pair; PMID 15265943